Streptomycin biosynthesis - Desulfonema limicola
KEGG pathway dli00521
Organism: Desulfonema limicola (Prokaryotes > Bacteria > Thermodesulfobacteriota > Desulfonema)
The steps and any description are KEGG's general ones. This genome's genes are matched to them by orthology.
Class: Metabolism > Biosynthesis of other secondary metabolites

dTDP-L-Rha biosynthesis, Glc-1P => dTDP-L-Rha (module M00793, complete in this genome):
1. D-Glucose 1-phosphate => dTDP-glucose. dTTP + D-Glucose 1-phosphate <=> Diphosphate + dTDP-glucose (R02328, EC 2.7.7.24). Catalysed by glucose-1-phosphate thymidylyltransferase: rmlA (dnl_54550), rfbA (dnl_56630).
2. dTDP-glucose => dTDP-4-oxo-6-deoxy-D-glucose. dTDP-glucose <=> dTDP-4-oxo-6-deoxy-D-glucose + H2O (R06513, EC 4.2.1.46). Catalysed by dTDP-glucose 4,6-dehydratase: rfbB (dnl_14990).
3. dTDP-4-oxo-6-deoxy-D-glucose <=> dTDP-4-dehydro-beta-L-rhamnose (R06514, EC 5.1.3.13). Catalysed by dTDP-4-dehydrorhamnose 3,5-epimerase: rmlC (dnl_54560).
4. dTDP-4-dehydro-beta-L-rhamnose => dTDP-L-rhamnose. dTDP-L-rhamnose + NADP+ <=> dTDP-4-dehydro-beta-L-rhamnose + NADPH + H+ (R02777, EC 1.1.1.133). Catalysed by dTDP-4-dehydrorhamnose reductase: rmlD (dnl_54570).

Further reactions:
- D-Glucose 1-phosphate <=> D-Glucose 6-phosphate (R08639, EC 5.4.2.2). Catalysed by phosphoglucomutase: pgm (dnl_39670); phosphomannomutase / phosphoglucomutase: algC (dnl_17050).
- 1D-myo-Inositol 3-phosphate => myo-Inositol. 1D-myo-Inositol 3-phosphate + H2O <=> myo-Inositol + Orthophosphate (R01187, EC 3.1.3.25). Catalysed by myo-inositol-1(or 4)-monophosphatase: suhB (dnl_26540).

Modules complete in this genome:
- dTDP-L-Rha biosynthesis, Glc-1P => dTDP-L-Rha (M00793)
